Photobacterium_phosphoreum_MAG_02_testmultiplegenomes (TheMEMOLab/SalmonMicrobialGenomeAtlas_SMGA), a genome-scale metabolic model of Photobacterium phosphoreum: subsystems with one or two reactions

- 4-nitrophenyl phosphate(2-) + H2O => H+ + phosphate + 4-Hydroxynitrobenzene, p-Nitrophenol in the cytosol. 4-Nitrophenyl phosphate phosphohydrolase, encoded by Photobacterium_phosphoreum_MAG_02__testmultiplegenomes.RAST.CDS.221 or Photobacterium_phosphoreum_MAG_02__testmultiplegenomes.RAST.CDS.1039.
Subsystem: Aminobenzoate degradation

- dTTP + D-Glucose 1-phosphate + H+ => dTDP-glucose(2-) + Diphosphate in the cytosol. Glucose-1-Phosphate Thymidylyltransferase (EC 2.7.7.24), no gene assigned.
- dTDP-glucose(2-) => dTDP-4-dehydro-6-deoxy-alpha-D-glucose(2-) + H2O in the cytosol. DTDPglucose 4, 6-Dehydratase (EC 4.2.1.46), encoded by Photobacterium_phosphoreum_MAG_02__testmultiplegenomes.RAST.CDS.746.
Subsystem: Nucleotide sugar metabolism

- CO2 + H2O <=> H+ + Bicarbonate in the cytosol. Carboxylic Acid Dissociation, encoded by Photobacterium_phosphoreum_MAG_02__testmultiplegenomes.RAST.CDS.2917 or Photobacterium_phosphoreum_MAG_02__testmultiplegenomes.RAST.CDS.1269.
Subsystem: Miscellaneous

- Mercury + NADP+ <=> H+ + Hg2+ + NADPH in the cytosol. Hg:NADP+ oxidoreductase, encoded by Photobacterium_phosphoreum_MAG_02__testmultiplegenomes.RAST.CDS.2112.
Subsystem: Inorganic ion metabolism

- H2O + Isochorismate => 2,3-Dihydro-2,3-dihydroxybenzoate + Pyruvate in the cytosol. isochorismatase (EC 3.3.2.1), encoded by Photobacterium_phosphoreum_MAG_02__testmultiplegenomes.RAST.CDS.3563 or Photobacterium_phosphoreum_MAG_02__testmultiplegenomes.RAST.CDS.4775.
Subsystem: Biosynthesis of siderophore group nonribosomal peptides

- Isopentenyl diphosphate <=> Dimethylallyl diphosphate in the cytosol. Isopentenyl-Diphosphate D-Isomerase (EC 5.3.3.2), encoded by Photobacterium_phosphoreum_MAG_02__testmultiplegenomes.RAST.CDS.394 or Photobacterium_phosphoreum_MAG_02__testmultiplegenomes.RAST.CDS.3222.
Subsystem: Squalene and cholesterol synthesis

- 5-Oxo-4,5-dihydrofuran-2-acetate + H2O => 3-Oxoadipate + H+ in the cytosol. 3-oxoadipate enol-lactone hydrolase (EC 3.1.1.24), encoded by Photobacterium_phosphoreum_MAG_02__testmultiplegenomes.RAST.CDS.2490.
Subsystem: Benzoate degradation

- H+ + Protein N-pros-phosphohistidine + L-Sorbose <=> Protein histidine + L-Sorbose 1-phosphate in the cytosol. Protein-N(pai)-phosphohistidine:sugar N(pai)-phosphotransferase, encoded by Photobacterium_phosphoreum_MAG_02__testmultiplegenomes.RAST.CDS.426.
- galactitol + Protein N-pros-phosphohistidine => Galactitol 1-phosphate + Protein histidine in the cytosol. Protein-N(pai)-phosphohistidine:sugar N(pai)-phosphotransferase, encoded by (Photobacterium_phosphoreum_MAG_02__testmultiplegenomes.RAST.CDS.3453 or Photobacterium_phosphoreum_MAG_02__testmultiplegenomes.RAST.CDS.1055) or Photobacterium_phosphoreum_MAG_02__testmultiplegenomes.RAST.CDS.3058.
Subsystem: Histone phosphorylation

- ATP + Lipoate <=> lipoyl-AMP(1-) + Diphosphate in the cytosol. RE1944 (EC 2.7.7.63, 6.3.1.20), encoded by Photobacterium_phosphoreum_MAG_02__testmultiplegenomes.RAST.CDS.2435.
Subsystem: Lipoate metabolism

- ATP + H2O + selenomethionine => phosphate + Diphosphate + Se-Adenosylselenomethionine in the cytosol. Selenomethionine Adenosyltransferase (EC 2.5.1.6), encoded by Photobacterium_phosphoreum_MAG_02__testmultiplegenomes.RAST.CDS.2160.
- ATP + H2O + Selenide => AMP + phosphate + Selenophosphate in the cytosol. Selenophosphate Synthase (EC 2.7.9.3), encoded by Photobacterium_phosphoreum_MAG_02__testmultiplegenomes.RAST.CDS.1743.
Subsystem: Selenoamino acid metabolism

- H2O + Peptide-L-methionine + Oxidized thioredoxin <=> Peptide-L-methionine (R)-S-oxide + Reduced thioredoxin in the cytosol. Peptide-methionine thioredoxin-disulfide S-oxidoreductase, encoded by Photobacterium_phosphoreum_MAG_02__testmultiplegenomes.RAST.CDS.1751.
Subsystem: Others

- N-[(R)-pantothenoyl]-L-cysteinate + ATP <=> N-((R)-4-Phosphopantothenoyl)-L-cysteine + ADP + H+ in the cytosol. ATP:Pantothenate 4-Phosphotransferase (EC 2.7.1.33), encoded by Photobacterium_phosphoreum_MAG_02__testmultiplegenomes.RAST.CDS.1428.
Subsystem: CoA catabolism